Aminoacyl-tRNA synthetases in Melaminivora suipulveris SC2-9

Genome GCF_003008575.1 (Betaproteobacteria); 22 of 26 orthologous groups present.

- AlaS, Alanyl-tRNA synthetase (COG0013; EC 6.1.1.7): C6568_RS17055 (WP_106685134.1, 874 aa)
  tRNA(Ala) + L-alanine + ATP = L-alanyl-tRNA(Ala) + AMP + diphosphate
- ArgS, Arginyl-tRNA synthetase (COG0018; EC 6.1.1.19): C6568_RS07390 (WP_106683537.1, 559 aa)
  tRNA(Arg) + L-arginine + ATP = L-arginyl-tRNA(Arg) + AMP + diphosphate
- AspS, Aspartyl-tRNA synthetase (COG0173; EC 6.1.1.12): C6568_RS13050 (WP_106684502.1, 610 aa)
  tRNA(Asp) + L-aspartate + ATP = L-aspartyl-tRNA(Asp) + AMP + diphosphate
- CysS, Cysteinyl-tRNA synthetase (COG0215; EC 6.1.1.16): C6568_RS01820 (WP_106682616.1, 459 aa)
  tRNA(Cys) + L-cysteine + ATP = L-cysteinyl-tRNA(Cys) + AMP + diphosphate
- GatA, Asp-tRNAAsn/Glu-tRNAGln amidotransferase A subunit or related amidase (COG0154; EC 6.3.5.7): C6568_RS06410 (WP_106683401.1, 434 aa), C6568_RS07805 (WP_106683608.1, 499 aa), C6568_RS08005 (WP_106683642.1, 484 aa), C6568_RS13110 (WP_106684514.1, 466 aa)
  L-glutamyl-tRNA(Gln) + L-glutamine + ATP + H2O = L-glutaminyl-tRNA(Gln) + L-glutamate + ADP + phosphate + H(+)
- GatB, Asp-tRNAAsn/Glu-tRNAGln amidotransferase B subunit (COG0064): C6568_RS07810 (WP_106683609.1, 498 aa)
- GatC, Asp-tRNAAsn/Glu-tRNAGln amidotransferase C subunit (COG0721): C6568_RS07800 (WP_106683607.1, 99 aa)
- GlyS, Glycyl-tRNA synthetase beta subunit (COG0751; EC 6.1.1.14): C6568_RS05940 (WP_106683328.1, 725 aa)
  tRNA(Gly) + glycine + ATP = glycyl-tRNA(Gly) + AMP + diphosphate
- GlyQ, Glycyl-tRNA synthetase alpha subunit (COG0752; EC 6.1.1.14): C6568_RS05945 (WP_106683329.1, 318 aa)
  tRNA(Gly) + glycine + ATP = glycyl-tRNA(Gly) + AMP + diphosphate
- HisS, Histidyl-tRNA synthetase (COG0124; EC 6.1.1.21): C6568_RS02615 (WP_106682745.1, 429 aa)
  tRNA(His) + L-histidine + ATP = L-histidyl-tRNA(His) + AMP + diphosphate + H(+)
- IleS, Isoleucyl-tRNA synthetase (COG0060; EC 6.1.1.5): C6568_RS03655 (WP_106682934.1, 951 aa)
  tRNA(Ile) + L-isoleucine + ATP = L-isoleucyl-tRNA(Ile) + AMP + diphosphate
- LeuS, Leucyl-tRNA synthetase (COG0495; EC 6.1.1.4): C6568_RS10420 (WP_106684070.1, 901 aa)
  tRNA(Leu) + L-leucine + ATP = L-leucyl-tRNA(Leu) + AMP + diphosphate
- LysU, Lysyl-tRNA synthetase (class II) (COG1190; EC 6.1.1.6): C6568_RS03050 (WP_106682820.1, 516 aa)
  tRNA(Lys) + L-lysine + ATP = L-lysyl-tRNA(Lys) + AMP + diphosphate
- MetG, Methionyl-tRNA synthetase (COG0143; EC 6.1.1.10): C6568_RS12760 (WP_106684454.1, 689 aa)
  tRNA(Met) + L-methionine + ATP = L-methionyl-tRNA(Met) + AMP + diphosphate
- PheS, Phenylalanyl-tRNA synthetase alpha subunit (COG0016; EC 6.1.1.20): C6568_RS01260 (WP_106682521.1, 351 aa)
  tRNA(Phe) + L-phenylalanine + ATP = L-phenylalanyl-tRNA(Phe) + AMP + diphosphate + H(+)
- PheT, Phenylalanyl-tRNA synthetase beta subunit (COG0072; EC 6.1.1.20): C6568_RS01255 (WP_106682520.1, 811 aa)
  tRNA(Phe) + L-phenylalanine + ATP = L-phenylalanyl-tRNA(Phe) + AMP + diphosphate + H(+)
- ProS, Prolyl-tRNA synthetase (COG0442; EC 6.1.1.15): C6568_RS03955 (WP_106682991.1, 581 aa)
  tRNA(Pro) + L-proline + ATP = L-prolyl-tRNA(Pro) + AMP + diphosphate
- SerS, Seryl-tRNA synthetase (COG0172; EC 6.1.1.11): C6568_RS12995 (WP_106684492.1, 438 aa)
  (1) tRNA(Ser) + L-serine + ATP = L-seryl-tRNA(Ser) + AMP + diphosphate + H(+). (2) tRNA(Sec) + L-serine + ATP = L-seryl-tRNA(Sec) + AMP + diphosphate + H(+)
- TrpS, Tryptophanyl-tRNA synthetase (COG0180; EC 6.1.1.2): C6568_RS03745 (WP_106682951.1, 435 aa)
  tRNA(Trp) + L-tryptophan + ATP = L-tryptophyl-tRNA(Trp) + AMP + diphosphate + H(+)
- TyrS, Tyrosyl-tRNA synthetase (COG0162; EC 6.1.1.1): C6568_RS05155 (WP_106683197.1, 410 aa)
  tRNA(Tyr) + L-tyrosine + ATP = L-tyrosyl-tRNA(Tyr) + AMP + diphosphate + H(+)
- ThrS, Threonyl-tRNA synthetase (COG0441; EC 6.1.1.3): C6568_RS01280 (WP_106682525.1, 643 aa)
  tRNA(Thr) + L-threonine + ATP = L-threonyl-tRNA(Thr) + AMP + diphosphate + H(+)
- ValS, Valyl-tRNA synthetase (COG0525; EC 6.1.1.9): C6568_RS14545 (WP_106684773.1, 955 aa)
  tRNA(Val) + L-valine + ATP = L-valyl-tRNA(Val) + AMP + diphosphate
Not found in this genome: AsnS (COG0017), GRS1 (COG0423), LysS (COG1384), SepRS (COG2024)
